Ccr5
Organism: Rattus norvegicus (translated from human by orthology)
Modification: phosphorylation
Evidence: text mining, prediction, high-throughput screens or automatic expansion of pathway diagrams; not curated as such by hand; the effect may be indirect

Proteins and sites reported downstream:
1. Rela: Ser535 [REACH; PMID 34514075]